Phosphatidylinositol signaling pathway in Bison bison bison

Class: Signal transduction. Proteins placed by automatic annotation (unreviewed entries).

Member. Genes: INPP4B (A0A6P3ILU8)
  1D-myo-inositol 3,4-bisphosphate + H2O = 1D-myo-inositol 3-phosphate + phosphate [RHEA:43388]
Member. Genes: INPP4A (A0A6P3GNV9)
  1D-myo-inositol 3,4-bisphosphate + H2O = 1D-myo-inositol 3-phosphate + phosphate [RHEA:43388]
  1D-myo-inositol 1,3,4-trisphosphate + H2O = 1D-myo-inositol 1,3-bisphosphate + phosphate [RHEA:43392]
